Clusters of the STRING functional association network
Organism: Lactococcus cremoris subsp. cremoris MG1363

Starch and sucrose metabolism, and Amino sugar and nucleotide sugar metabolism: mtlA, mtlR, mtlF, mtlD, ptsH, ptsI, celB, bglS, llmg_0247, ptcB, ptcA, ptcC, bglA, femD, treR, llmg_0453, llmg_0454, pgmA, ascB, nagB, llmg_0959, llmg_0960, llmg_0963, llmg_1004, bglP, bglH, galU, nagA, llmg_1244, llmg_1426, llmg_1453, llmg_1454, bglA2, bglX, llmg_1462, glmS, fruA, fruC, fruR, ugd, llmg_1738, rdrA, glmU, nagB2, galE, galT, galK, galM, galP, glk
Phosphotransferase system (PTS), and Beta-glucosidase activity: mtlA, mtlR, mtlF, mtlD, ptsH, ptsI, celB, bglS, ptcB, ptcA, ptcC, bglA, treR, llmg_0453, llmg_0454, pgmA, ascB, llmg_0959, llmg_0960, llmg_0963, llmg_1004, bglP, bglH, llmg_1244, llmg_1426, llmg_1453, llmg_1454, bglA2, bglX, llmg_1462, fruA, fruC, fruR, llmg_1738, rdrA, nagB2, glk
Phosphotransferase system (PTS), and Glycosyl hydrolase family 1: mtlA, mtlR, mtlF, mtlD, ptsH, ptsI, celB, bglS, ptcB, ptcA, ptcC, bglA, treR, llmg_0453, llmg_0454, pgmA, ascB, llmg_0959, llmg_0960, llmg_0963, llmg_1004, bglP, bglH, llmg_1244, llmg_1426, fruA, fruC, fruR, llmg_1738, rdrA, nagB2, glk
Glycosyl hydrolase family 1, and Phosphotransferase system, EIIC component, type 3: celB, bglS, ptcB, ptcA, ptcC, bglA, pgmA, ascB, llmg_0959, llmg_0960, llmg_0963, llmg_1004, bglH, llmg_1244, llmg_1738, nagB2, glk
Phosphotransferase system, EIIC component, type 3, and Glycosyl hydrolase family 1: celB, bglS, ptcB, ptcA, ptcC, bglA, llmg_0959, llmg_0960, llmg_0963, llmg_1004, llmg_1244
Phosphotransferase system, EIIC component, type 3, and PTS system, Lactose/Cellobiose specific IIB subunit: celB, ptcB, ptcA, ptcC, llmg_0963
Mixed, incl. Hexokinase activity, and Glucosamine-6-phosphate isomerase: pgmA, ascB, llmg_1738, nagB2, glk
Phosphotransferase system, and DeoR C-terminal sensor domain: mtlA, mtlR, mtlF, mtlD, ptsH, ptsI, treR, llmg_0453, llmg_0454, bglP, llmg_1426, fruA, fruC, fruR, rdrA
Phosphotransferase system: ptsH, ptsI, treR, llmg_0453, llmg_0454, bglP, llmg_1426
Mixed, incl. Glycoside hydrolase, family 3, N-terminal, and 6-phospho-beta-glucosidase activity: llmg_1453, llmg_1454, bglA2, bglX, llmg_1462
Amino sugar and nucleotide sugar metabolism: llmg_0247, femD, nagB, galU, nagA, glmS, ugd, glmU, galE, galT, galK, galM, galP
Galactose metabolic process, and Sodium ion transport: galE, galT, galK, galM, galP
N-acetylglucosamine metabolic process, and GlmS/AgaS, SIS domain 1: femD, nagB, nagA, glmS, glmU
DNA binding HTH domain, AraC-type, and Xylose isomerase-like superfamily: llmg_0961, llmg_0962, xylR, xylA, tnp905-6, llmg_1324
Protein of unknown function DUF956, and PTS system fructose IIA component: llmg_0724, llmg_0726, ptnD, ptnC, ptnAB
Uronic acid metabolic process, and Lactose permease-like: kdgR, uxuB, uxuA, uxuT, uxaC
Mixed, incl. Periplasmic binding protein-like I, and ABC transporter, permease: cstA, llmg_0781, rbsR, rbsK, rbsD, rbsD-2, rbsC, rbsB, llmg_0956, rsmC, llmg_1061, bmpA, rgrB, nupC, nupB, nupA, llmg_1124, gpmC
Mixed, incl. Periplasmic binding protein-like I, and D-ribose catabolic process: cstA, llmg_0781, rbsR, rbsK, rbsD, rbsD-2, rbsC, rbsB, llmg_0956, rgrB, gpmC
D-ribose catabolic process, and Periplasmic binding protein-like I: rbsR, rbsK, rbsD, rbsD-2, rbsC, rbsB
ABC transporter, permease, and rRNA (guanine-N1-)-methyltransferase A, predicted: bmpA, nupC, nupB, nupA, llmg_1124
Large ribosomal subunit rRNA binding, and Translation regulation: rplJ, rplL, rplI, rplA, rplK
Glycerophospholipid metabolism, and Glycerolipid metabolism: llmg_0076, plsX, llmg_0119, dhaK, dhaM, llmg_0258, llmg_0445, llmg_0935, glpF2, glpD, glpK, gpsA, plsY, tagD2, pgsA, ecsB, ecsA, llmg_2272, llmg_2273, llmg_2274, cdsA
Glycerolipid metabolism, and Glycerolipid metabolic process: plsX, llmg_0119, dhaK, dhaM, llmg_0258, llmg_0445, glpF2, glpD, glpK, gpsA, plsY, tagD2, pgsA, cdsA
Glycerophospholipid metabolism: plsX, llmg_0119, llmg_0445, gpsA, plsY, tagD2, pgsA, cdsA
Glycerol metabolic process: dhaK, dhaM, llmg_0258, glpF2, glpD, glpK
Mixed, incl. Glycerophosphodiester phosphodiesterase domain, and HIT domain: llmg_0076, llmg_0935, ecsB, ecsA, llmg_2272, llmg_2273, llmg_2274
Mixed, incl. Carbon-nitrogen ligase activity, with glutamine as amido-N-donor, and Aminobenzoate degradation: llmg_0167, llmg_0168, llmg_0170, llmg_0173, gatC, gatA, gatB, llmg_0177, asnB, llmg_0442, llmg_0443, ligA, dacA-2, llmg_0449, llmg_0450, llmg_0568, ansB, asnS, llmg_2018, aspB, llmg_2020, racD, llmg_2505, asnH
Mixed, incl. Carbon-nitrogen ligase activity, with glutamine as amido-N-donor, and Aminobenzoate degradation: llmg_0173, gatC, gatA, gatB, llmg_0177, asnB, llmg_0568, ansB, asnS, llmg_2018, aspB, llmg_2020, racD, llmg_2505, asnH
glutaminyl-tRNA synthase (glutamine-hydrolyzing) activity, and tRNA synthetases class II (D, K and N): llmg_0173, gatC, gatA, gatB, asnS
Asparagine metabolic process, and Asp/Glu racemase: asnB, ansB, aspB, racD, asnH
Mixed, incl. RuvA domain 2-like, and Intracellular signal transduction: llmg_0442, llmg_0443, ligA, dacA-2, llmg_0449, llmg_0450
Ribosome: rpmF, rpmH, rpmB, rpsU, rpmE, rpmA, rplU, rplS, rpsT, rplT, rpmI, rpsR, rpsI, rplM
Mixed, incl. Oxidoreductase activity, acting on a sulfur group of donors, and RelA/SpoT: osmC, relA, msrB, llmg_0276, llmg_0281, nrdG, llmg_0382, spxA, fld, llmg_0639, trmA, msrA, potD, potC, potB, potA, nrdH, nrdI, nrdE, nrdF, llmg_1672, llmg_1736, cpo, pmsR
Mixed, incl. RelA/SpoT, and Oxidoreductase activity, acting on CH or CH2 groups, disulfide as acceptor: relA, llmg_0281, nrdG, llmg_0382, fld, potD, potC, potB, potA, nrdH, nrdI, nrdE, nrdF, llmg_1672
Oxidoreductase activity, acting on CH or CH2 groups, disulfide as acceptor, and Glutaredoxin: llmg_0281, nrdG, nrdH, nrdI, nrdE, nrdF
Ribosome: rpmF, rpmA, rplU, rplS, rplT, rpmI, rpsI, rplM
Mixed, incl. Oxidoreductase activity, acting on a sulfur group of donors, disulfide as acceptor, and Global transcriptional regulator Spx: osmC, msrB, llmg_0276, spxA, llmg_0639, trmA, msrA, llmg_1736, cpo, pmsR
Oxidoreductase activity, acting on a sulfur group of donors, disulfide as acceptor, and Alpha/beta hydrolase fold: msrB, llmg_0276, msrA, cpo, pmsR
Cell division, and Peptidoglycan biosynthesis: acmA, murA1, pbp2B, ddl, murF, pbp1B, acmD, ponA, murA2, ftsW1, llmg_0907, murD, murG, ftsQ, acmC, murB, ftsX, ftsE, dacB, llmg_1594, rodA, mraY, pbpX, ftsL, mraW, alr, murE, llmg_2005, llmg_2055, llmg_2056, llmg_2057, sepF, llmg_2059, ftsZ, ftsA, ps435, acmB, murC, pbp2A, llmg_2417, rlmH, ezrA, bacA, usp45, mreC, dacA
Peptidoglycan biosynthesis, and Cell division: murA1, pbp2B, ddl, murF, pbp1B, ponA, murA2, ftsW1, llmg_0907, murD, murG, ftsQ, murB, ftsX, ftsE, dacB, rodA, mraY, pbpX, ftsL, mraW, alr, murE, llmg_2055, llmg_2056, llmg_2057, sepF, llmg_2059, ftsZ, ftsA, ps435, murC, pbp2A, llmg_2417, rlmH, ezrA, bacA, mreC, dacA
